Organism: Nocardia amikacinitolerans. Proteins placed by automatic annotation (unreviewed entries).

Sub-pathway: UDP-N-acetyl-alpha-D-glucosamine from N-acetyl-alpha-D-glucosamine 1-phosphate
Step 1 of 1: UDP-N-acetylglucosamine diphosphorylase (EC 2.7.7.23); glucosamine-1-phosphate N-acetyltransferase (EC 2.3.1.157). Genes: glmU (SAMN04244553_2504, A0A285L7N2)
  N-acetyl-alpha-D-glucosamine 1-phosphate + UTP + H(+) = UDP-N-acetyl-alpha-D-glucosamine + diphosphate [RHEA:13509]
  alpha-D-glucosamine 1-phosphate + acetyl-CoA = N-acetyl-alpha-D-glucosamine 1-phosphate + CoA + H(+) [RHEA:13725]

Pathway: UDP-N-acetyl-alpha-D-glucosamine biosynthesis (nucleotide-sugar biosynthesis) in Nocardia amikacinitolerans.
